A KEGG organism pathway
Organism: Tigriopus californicus (tidepool copepod) (Eukaryotes > Animals > other Arthropods > Crustaceans)
Genes are placed on KEGG's reference pathway by orthology. The organism may not use every step.
Only part of this genome's gene assignments is listed here.

## Reaction sequence 1
1. 2-Oxoglutarate + Enzyme N6-(lipoyl)lysine => [Dihydrolipoyllysine-residue succinyltransferase] S-succinyldihydrolipoyllysine. 2-Oxoglutarate + Thiamin diphosphate <=> 3-Carboxy-1-hydroxypropyl-ThPP + CO2 (R00621, EC 1.2.4.2). Catalysed by 2-oxoglutarate dehydrogenase E1 component: Nc73EF (131892800). Then: 3-Carboxy-1-hydroxypropyl-ThPP + Enzyme N6-(lipoyl)lysine <=> [Dihydrolipoyllysine-residue succinyltransferase] S-succinyldihydrolipoyllysine + Thiamin diphosphate (R03316, EC 1.2.4.2). Catalysed by 2-oxoglutarate dehydrogenase E1 component: Nc73EF. Alternatively: 2-Oxoglutarate + Enzyme N6-(lipoyl)lysine <=> [Dihydrolipoyllysine-residue succinyltransferase] S-succinyldihydrolipoyllysine + CO2 (R01700, EC 1.2.4.2). Catalysed by 2-oxoglutarate dehydrogenase E1 component: Nc73EF.
2. [Dihydrolipoyllysine-residue succinyltransferase] S-succinyldihydrolipoyllysine <=> Succinyl-CoA + Enzyme N6-(dihydrolipoyl)lysine. Succinyl-CoA + Enzyme N6-(dihydrolipoyl)lysine <=> CoA + [Dihydrolipoyllysine-residue succinyltransferase] S-succinyldihydrolipoyllysine (R02570, EC 2.3.1.61). Catalysed by 2-oxoglutarate dehydrogenase E2 component (dihydrolipoamide succinyltransferase): 131877067.
3. Enzyme N6-(dihydrolipoyl)lysine <=> Enzyme N6-(lipoyl)lysine. Enzyme N6-(dihydrolipoyl)lysine + NAD+ <=> Enzyme N6-(lipoyl)lysine + NADH + H+ (R07618, EC 1.8.1.4). Catalysed by dihydrolipoyl dehydrogenase: 131893311.
4. Succinyl-CoA <=> Succinate. GTP + Succinate + CoA <=> GDP + Orthophosphate + Succinyl-CoA (R00432, EC 6.2.1.4). Catalysed by succinyl-CoA synthetase alpha subunit: 131880719; succinyl-CoA synthetase beta subunit: ScsbetaG (131880286). Alternatively: ITP + Succinate + CoA <=> IDP + Orthophosphate + Succinyl-CoA (R00727, EC 6.2.1.4). Catalysed by succinyl-CoA synthetase alpha subunit: 131880719; succinyl-CoA synthetase beta subunit: ScsbetaG.
5. Succinate <=> Fumarate. Quinone + Succinate <=> Hydroquinone + Fumarate (R02164, EC 1.3.5.1). Catalysed by succinate dehydrogenase (ubiquinone) flavoprotein subunit: SdhA (131890568); succinate dehydrogenase (ubiquinone) iron-sulfur subunit: SdhB (131881741); succinate dehydrogenase (ubiquinone) cytochrome b560 subunit: 131885466; succinate dehydrogenase (ubiquinone) membrane anchor subunit: SdhD (131880811).
6. Fumarate <=> (S)-Malate. (S)-Malate <=> Fumarate + H2O (R01082, EC 4.2.1.2). Catalysed by fumarate hydratase, class II: 131887480.
7. (S)-Malate <=> Oxaloacetate. (S)-Malate + NAD+ <=> Oxaloacetate + NADH + H+ (R00342, EC 1.1.1.37). Catalysed by malate dehydrogenase: Mdh2 (131876810).

## Reaction sequence 2
1. Pyruvate + Thiamin diphosphate => 2-(alpha-Hydroxyethyl)thiamine diphosphate. Pyruvate + Thiamin diphosphate <=> 2-(alpha-Hydroxyethyl)thiamine diphosphate + CO2 (R00014, EC 1.2.4.1). Catalysed by pyruvate dehydrogenase E1 component subunit alpha: 131881335; pyruvate dehydrogenase E1 component subunit beta: Pdhb (131885639).
2. 2-(alpha-Hydroxyethyl)thiamine diphosphate + Enzyme N6-(lipoyl)lysine <=> [Dihydrolipoyllysine-residue acetyltransferase] S-acetyldihydrolipoyllysine + Thiamin diphosphate (R03270, EC 1.2.4.1). Catalysed by pyruvate dehydrogenase E1 component subunit alpha: 131881335; pyruvate dehydrogenase E1 component subunit beta: Pdhb.
3. [Dihydrolipoyllysine-residue acetyltransferase] S-acetyldihydrolipoyllysine <=> Acetyl-CoA + Enzyme N6-(dihydrolipoyl)lysine. Acetyl-CoA + Enzyme N6-(dihydrolipoyl)lysine <=> CoA + [Dihydrolipoyllysine-residue acetyltransferase] S-acetyldihydrolipoyllysine (R02569, EC 2.3.1.12). Catalysed by pyruvate dehydrogenase E2 component (dihydrolipoyllysine-residue acetyltransferase): 131881795, muc (131889720).
* Alternative to steps 1-3: Pyruvate => Acetyl-CoA. Pyruvate + CoA + NAD+ <=> Acetyl-CoA + CO2 + NADH + H+ (R00209, EC 1.2.1.104). Catalysed by pyruvate dehydrogenase E1 component subunit alpha: 131881335; pyruvate dehydrogenase E1 component subunit beta: Pdhb; dihydrolipoyl dehydrogenase: 131893311; pyruvate dehydrogenase E2 component (dihydrolipoyllysine-residue acetyltransferase): 131881795, muc.
4. Enzyme N6-(dihydrolipoyl)lysine <=> Enzyme N6-(lipoyl)lysine. Reaction R07618 (131893311), as in step 3 of reaction sequence 1.

## Further reactions
* Acetyl-CoA + Oxaloacetate <=> Citrate. Citrate + CoA <=> Acetyl-CoA + H2O + Oxaloacetate (R00351, EC 2.3.3.1). Catalysed by citrate synthase: kdn (131882486).
* Acetyl-CoA + Oxaloacetate <=> Citrate. ATP + Citrate + CoA <=> ADP + Orthophosphate + Acetyl-CoA + Oxaloacetate (R00352, EC 2.3.3.8). Catalysed by ATP citrate (pro-S)-lyase: ATPCL (131882727).
* Oxaloacetate => Phosphoenolpyruvate. GTP + Oxaloacetate <=> GDP + Phosphoenolpyruvate + CO2 (R00431, EC 4.1.1.32). Catalysed by phosphoenolpyruvate carboxykinase (GTP): 131888003.
* Oxaloacetate => Phosphoenolpyruvate. ITP + Oxaloacetate <=> IDP + Phosphoenolpyruvate + CO2 (R00726, EC 4.1.1.32). Catalysed by phosphoenolpyruvate carboxykinase (GTP): 131888003.
* Pyruvate => Oxaloacetate. ATP + Pyruvate + HCO3- <=> ADP + Orthophosphate + Oxaloacetate (R00344, EC 6.4.1.1). Catalysed by pyruvate carboxylase: PCB (131884131).

Name of this pathway: Citrate cycle (TCA cycle) - Tigriopus californicus (tidepool copepod)
KEGG pathway tcf00020
Class: Metabolism > Carbohydrate metabolism

## Modules complete in this genome
* Citrate cycle, first carbon oxidation, oxaloacetate => 2-oxoglutarate (M00010)
* Citrate cycle, second carbon oxidation, 2-oxoglutarate => oxaloacetate (M00011)
* Gluconeogenesis, oxaloacetate => fructose-6P (M00003)
* Pyruvate oxidation, pyruvate => acetyl-CoA (M00307)
